Organism: Brucella suis 1330. Proteins placed by automatic annotation (unreviewed entries).

Other members. Genes: metK (BS1330_I2154, A0A0H3GDW5)

Pathway: S-adenosyl-L-methionine biosynthesis (amino-acid biosynthesis) in Brucella suis 1330.
